L-proline biosynthesis in Corvus brachyrhynchos

Class: Amino-acid biosynthesis. Proteins placed by automatic annotation (unreviewed entries).

Sub-pathway: L-glutamate 5-semialdehyde from L-glutamate
Step 2 of 2: glutamate-5-semialdehyde dehydrogenase (EC 1.2.1.41); glutamate 5-kinase (EC 2.7.2.11). Genes: N302_12035 (A0A091EQE9)
  L-glutamate 5-semialdehyde + phosphate + NADP(+) = L-glutamyl 5-phosphate + NADPH + H(+) [RHEA:19541]
  L-glutamate + ATP = L-glutamyl 5-phosphate + ADP [RHEA:14877]

Sub-pathway: L-glutamate 5-semialdehyde from L-ornithine
Step 1 of 1: ornithine aminotransferase (EC 2.6.1.13). Genes: N302_12081 (A0A091EQI5)
  a 2-oxocarboxylate + L-ornithine = L-glutamate 5-semialdehyde + an L-alpha-amino acid [RHEA:13877]
  L-ornithine + 2-oxoglutarate = L-glutamate 5-semialdehyde + L-glutamate [RHEA:25160]

Sub-pathway: L-proline from L-glutamate 5-semialdehyde
Step 1 of 1: pyrroline-5-carboxylate reductase (EC 1.5.1.2). Genes: N302_09250 (A0A091E3Y9)
  L-proline + NADP(+) = (S)-1-pyrroline-5-carboxylate + NADPH + 2 H(+) [RHEA:14109]
  L-proline + NAD(+) = (S)-1-pyrroline-5-carboxylate + NADH + 2 H(+) [RHEA:14105]
